Pathway: Teichoic acid biosynthesis - Frigidibacter mobilis
KEGG pathway daa00552
Organism: Frigidibacter mobilis (Prokaryotes > Bacteria > Alphaproteobacteria > Frigidibacter)
The steps and any description are KEGG's general ones. This genome's genes are matched to them by orthology.
Class: Metabolism > Glycan biosynthesis and metabolism

Reactions
  di-trans,poly-cis-Undecaprenyl diphosphate => di-trans,poly-cis-Undecaprenyl phosphate. di-trans,poly-cis-Undecaprenyl diphosphate + H2O <=> di-trans,poly-cis-Undecaprenyl phosphate + Orthophosphate (R05627, EC 3.6.1.27). Catalysed by undecaprenyl-diphosphatase: AKL17_4290.
  UDP-D-glucose + 1,2-Diacyl-sn-glycerol => alpha-Glc-DAG. UDP-D-glucose + 1,2-Diacyl-sn-glycerol <=> UDP + alpha-Glc-DAG (R12902, EC 2.4.1.337). Catalysed by 1,2-diacylglycerol 3-alpha-glucosyltransferase: AKL17_2545.
